alpha-Linolenic acid metabolism in unclassified Bacteroides (metagenomic species pangenome msp_0355)
Subsystem of Gut microbiome atlas model msp_0355, a genome-scale metabolic model of unclassified Bacteroides (metagenomic species pangenome msp_0355). It holds 3 reactions.
The model file names no subsystems; reactions are grouped by the subsystem or pathway that their identifiers have in BiGG, VMH, KEGG or MetaCyc, so a group may be only a fragment of its pathway.

1. rxn07679, EC 4.2.1.17, 4.2.1.74
   H2O + trans-2-Enoyl-OPC8-CoA → 3-Hydroxy-OPC8-CoA  (cytosol)

2. rxn07683, EC 4.2.1.17, 4.2.1.74
   H2O + trans-2-Enoyl-OPC6-CoA → 3-Hydroxy-OPC6-CoA  (cytosol)

3. rxn07687, EC 4.2.1.17, 4.2.1.74
   H2O + trans-2-Enoyl-OPC4-CoA → 3-Hydroxy-OPC4-CoA  (cytosol)